MapMan bin: DNA damage response > DNA damage sensing and signalling > ATR pathway > ATR-ATRIP transducer kinase complex > kinase co-activator component ATRIP
Species: Solanum lycopersicum
Database: MapMan bin assignment (MapMan store resource 539)
Identifier: 14.1.2.3.2
Parent bin: DNA damage response > DNA damage sensing and signalling > ATR pathway > ATR-ATRIP transducer kinase complex

Genes assigned to this bin (1):
- Solyc08g076190
